Threonine biosynthesis in Methanimicrococcus sp. Es2

Genome GCF_032594435.1 (Euryarchaeota); 1 of 3 orthologous groups present.

- ThrC, Threonine synthase (COG0498; EC 4.2.3.1): MmiEs2_RS04205 (WP_316560169.1, 405 aa)
  O-phospho-L-homoserine + H2O = L-threonine + phosphate
Not found in this genome: ThrB (COG0083), SrkA (COG2334)
